Phospholipid metabolism in Bartonella rochalimae ATCC BAA-1498

Class: Lipid metabolism. Proteins placed by automatic annotation (unreviewed entries).

Member: acyl phosphate:glycerol-3-phosphate acyltransferase (EC 2.3.1.275). Genes: plsY (O99_00286, E6YLX5)
  an acyl phosphate + sn-glycerol 3-phosphate = a 1-acyl-sn-glycero-3-phosphate + phosphate [RHEA:34075]
Member: phosphate acyltransferase (EC 2.3.1.274). Genes: plsX (O99_00311, E6YM02)
  a fatty acyl-[ACP] + phosphate = an acyl phosphate + holo-[ACP] [RHEA:42292]
